Pectin degradation in Rhodoferax fermentans

Class: Glycan metabolism. Proteins placed by automatic annotation (unreviewed entries).

Sub-pathway: 2-dehydro-3-deoxy-D-gluconate from pectin
Step 4 of 5: 5-dehydro-4-deoxy-D-glucuronate isomerase (EC 5.3.1.17). Genes: kduI (RF819_06665, A0A1T1AQT2)
  5-dehydro-4-deoxy-D-glucuronate = 3-deoxy-D-glycero-2,5-hexodiulosonate [RHEA:23896]
